Pectin degradation in Kitasatospora gansuensis

Class: Glycan metabolism. Proteins placed by automatic annotation (unreviewed entries).

Sub-pathway: 2-dehydro-3-deoxy-D-gluconate from pectin
Step 1 of 5: pectinesterase (EC 3.1.1.11). Genes: F4556_006085 (A0A7W7WL06)
  [(1->4)-alpha-D-galacturonosyl methyl ester](n) + n H2O = [(1->4)-alpha-D-galacturonosyl](n) + n methanol + n H(+) [RHEA:22380]
